# Terpenoid backbone biosynthesis - Microbulbifer agarilyticus
KEGG pathway maga00900
Organism: Microbulbifer agarilyticus (Prokaryotes > Bacteria > other Gammaproteobacteria > Microbulbifer)
The steps and any description are KEGG's general ones. This genome's genes are matched to them by orthology.
Only part of this genome's gene assignments is listed here.
Class: Metabolism > Metabolism of terpenoids and polyketides

Terpenoids, also known as isoprenoids, are a large class of natural products consisting of isoprene (C5) units. There are two biosynthetic pathways, the mevalonate pathway and the non-mevalonate pathway or the MEP/DOXP pathway, for the terpenoid building blocks: isopentenyl diphosphate (IPP) and dimethylallyl diphosphate (DMAPP). The action of prenyltransferases then generates higher-order building blocks: geranyl diphosphate (GPP), farsenyl diphosphate (FPP), and geranylgeranyl diphosphate (GGPP), which are the precursors of monoterpenoids (C10), sesquiterpenoids (C15), and diterpenoids (C20), respectively. Condensation of these building blocks gives rise to the precursors of sterols (C30) and carotenoids (C40). The MEP/DOXP pathway is absent in higher animals and fungi, but in green plants the MEP/DOXP and mevalonate pathways co-exist in separate cellular compartments. The MEP/DOXP pathway, operating in the plastids, is responsible for the formation of essential oil monoterpenes and linalyl acetate, some sesquiterpenes, diterpenes, and carotenoids and phytol. The mevalonate pathway, operating in the cytosol, gives rise to triterpenes, sterols, and most sesquiterpenes.

## C5 isoprenoid biosynthesis, non-mevalonate pathway (module M00096, partly present)
(1) D-Glyceraldehyde 3-phosphate + Pyruvate <=> 1-Deoxy-D-xylulose 5-phosphate. Pyruvate + D-Glyceraldehyde 3-phosphate <=> 1-Deoxy-D-xylulose 5-phosphate + CO2 (R05636, EC 2.2.1.7). Catalysed by 1-deoxy-D-xylulose-5-phosphate synthase: Mag101_03085.
(2) 1-Deoxy-D-xylulose 5-phosphate => 2-C-Methyl-D-erythritol 4-phosphate. 2-C-Methyl-D-erythritol 4-phosphate + NADP+ <=> 1-Deoxy-D-xylulose 5-phosphate + NADPH + H+ (R05688, EC 1.1.1.267). Catalysed by 1-deoxy-D-xylulose-5-phosphate reductoisomerase: Mag101_10815.
(3) 2-C-Methyl-D-erythritol 4-phosphate => 4-(Cytidine 5'-diphospho)-2-C-methyl-D-erythritol. 2-C-Methyl-D-erythritol 4-phosphate + CTP <=> 4-(Cytidine 5'-diphospho)-2-C-methyl-D-erythritol + Diphosphate (R05633, EC 2.7.7.60). Catalysed by 2-C-methyl-D-erythritol 4-phosphate cytidylyltransferase: Mag101_05450.
(4) 4-(Cytidine 5'-diphospho)-2-C-methyl-D-erythritol => 2-Phospho-4-(cytidine 5'-diphospho)-2-C-methyl-D-erythritol. 4-(Cytidine 5'-diphospho)-2-C-methyl-D-erythritol + ATP <=> 2-Phospho-4-(cytidine 5'-diphospho)-2-C-methyl-D-erythritol + ADP (R05634, EC 2.7.1.148). Catalysed by 4-diphosphocytidyl-2-C-methyl-D-erythritol kinase: Mag101_04560.
(5) 2-Phospho-4-(cytidine 5'-diphospho)-2-C-methyl-D-erythritol => 2-C-Methyl-D-erythritol 2,4-cyclodiphosphate. 2-Phospho-4-(cytidine 5'-diphospho)-2-C-methyl-D-erythritol <=> 2-C-Methyl-D-erythritol 2,4-cyclodiphosphate + CMP (R05637, EC 4.6.1.12). Catalysed by 2-C-methyl-D-erythritol 2,4-cyclodiphosphate synthase: Mag101_05455.
(6) 2-C-Methyl-D-erythritol 2,4-cyclodiphosphate => 1-Hydroxy-2-methyl-2-butenyl 4-diphosphate. 2-C-Methyl-D-erythritol 2,4-cyclodiphosphate + 2 Reduced ferredoxin <=> 1-Hydroxy-2-methyl-2-butenyl 4-diphosphate + H2O + 2 Oxidized ferredoxin (R08689, EC 1.17.7.1). Catalysed by (E)-4-hydroxy-3-methylbut-2-enyl-diphosphate synthase: Mag101_13100. Alternatively: 1-Hydroxy-2-methyl-2-butenyl 4-diphosphate + H2O + Oxidized flavodoxin <=> 2-C-Methyl-D-erythritol 2,4-cyclodiphosphate + Reduced flavodoxin (R10859, EC 1.17.7.3). Catalysed by (E)-4-hydroxy-3-methylbut-2-enyl-diphosphate synthase: Mag101_13100.
(7) 1-Hydroxy-2-methyl-2-butenyl 4-diphosphate => Isopentenyl diphosphate. 1-Hydroxy-2-methyl-2-butenyl 4-diphosphate + 2 Reduced ferredoxin + 2 H+ <=> Isopentenyl diphosphate + 2 Oxidized ferredoxin + H2O (R05884, EC 1.17.7.4). Catalysed by 4-hydroxy-3-methylbut-2-en-1-yl diphosphate reductase: Mag101_14475.
(8) Isopentenyl diphosphate <=> Dimethylallyl diphosphate. Reaction R01123.

## C10-C20 isoprenoid biosynthesis, bacteria (module M00364, partly present)
(1) Dimethylallyl diphosphate + Isopentenyl diphosphate => Geranyl diphosphate. Dimethylallyl diphosphate + Isopentenyl diphosphate <=> Diphosphate + Geranyl diphosphate (R01658, EC 2.5.1.1). Catalysed by farnesyl diphosphate synthase: Mag101_03140.
(2) Geranyl diphosphate + Isopentenyl diphosphate => trans,trans-Farnesyl diphosphate. Geranyl diphosphate + Isopentenyl diphosphate <=> Diphosphate + trans,trans-Farnesyl diphosphate (R02003, EC 2.5.1.10). Catalysed by farnesyl diphosphate synthase: Mag101_03140.
(3) trans,trans-Farnesyl diphosphate + Isopentenyl diphosphate => Geranylgeranyl diphosphate. Reaction R02061.

## Further reactions
- Acetyl-CoA <=> Acetoacetyl-CoA. 2 Acetyl-CoA <=> CoA + Acetoacetyl-CoA (R00238, EC 2.3.1.9). Catalysed by acetyl-CoA C-acetyltransferase: Mag101_11350, Mag101_13355, Mag101_17275, Mag101_17280.
- trans-Anhydromevalonate 5-phosphate => Isopentenyl phosphate. trans-Anhydromevalonate 5-phosphate <=> Isopentenyl phosphate + CO2 (R12895, EC 4.1.1.126). Catalysed by flavin prenyltransferase: Mag101_13530.
- 1-Hydroxy-2-methyl-2-butenyl 4-diphosphate => Dimethylallyl diphosphate. Dimethylallyl diphosphate + 2 Oxidized ferredoxin + H2O <=> 1-Hydroxy-2-methyl-2-butenyl 4-diphosphate + 2 Reduced ferredoxin + 2 H+ (R08210, EC 1.17.7.4). Catalysed by 4-hydroxy-3-methylbut-2-en-1-yl diphosphate reductase: Mag101_14475.
- trans,trans-Farnesyl diphosphate => di-trans,poly-cis-Undecaprenyl diphosphate. trans,trans-Farnesyl diphosphate + 8 Isopentenyl diphosphate <=> di-trans,poly-cis-Undecaprenyl diphosphate + 8 Diphosphate (R06447, EC 2.5.1.31). Catalysed by undecaprenyl diphosphate synthase: Mag101_10825.
- trans,trans-Farnesyl diphosphate => all-trans-Octaprenyl diphosphate. trans,trans-Farnesyl diphosphate + 5 Isopentenyl diphosphate <=> all-trans-Octaprenyl diphosphate + 5 Diphosphate (R09248, EC 2.5.1.90). Catalysed by octaprenyl-diphosphate synthase: Mag101_14545.
